Organism: Nocardia cerradoensis. Proteins placed by automatic annotation (unreviewed entries).

Member: tRNA-guanosine(34) preQ1 transglycosylase (EC 2.4.2.29). Genes: tgt (B7C42_01708, A0A231HCS9)
  7-aminomethyl-7-carbaguanine + guanosine(34) in tRNA = 7-aminomethyl-7-carbaguanosine(34) in tRNA + guanine [RHEA:24104]

Pathway: tRNA-queuosine biosynthesis (trna modification) in Nocardia cerradoensis.
